Organism: Manihot esculenta
Source: CassavaCyc table of unknown date (computationally predicted pathway/genome database)

Steps:
1. β-D-fructofuranose 6-phosphate + D-glyceraldehyde 3-phosphate <=> D-erythrose 4-phosphate + D-xylulose 5-phosphate (EC 2.2.1.1)
   enzyme: transketolase, encoded by Manes.07G098000
2. β-D-fructofuranose 6-phosphate + D-erythrose 4-phosphate <=> D-sedoheptulose 7-phosphate + D-glyceraldehyde 3-phosphate (EC 2.2.1.2)
   enzyme: transaldolase, encoded by Manes.01G076600, Manes.05G047000, Manes.08G100600, Manes.09G188600
3. D-sedoheptulose 7-phosphate + D-glyceraldehyde 3-phosphate <=> D-ribose 5-phosphate + D-xylulose 5-phosphate (EC 2.2.1.1)
   enzyme: transketolase, encoded by Manes.05G047000, Manes.07G098000
4. D-ribose 5-phosphate <=> D-ribulose 5-phosphate (EC 5.3.1.6)
   enzyme: ribose-5-phosphate isomerase, encoded by Manes.01G023800, Manes.02G135000, Manes.03G067300, Manes.06G061700, Manes.08G132900, Manes.09G154000, Manes.09G155900, Manes.14G135500
5. D-xylulose 5-phosphate <=> D-ribulose 5-phosphate (EC 5.1.3.1)
   enzyme: ribulose-phosphate 3-epimerase, encoded by Manes.06G090100, Manes.14G081000, Manes.15G159200, Manes.17G104200
   follows step 3
6. D-ribulose 5-phosphate + ATP => H+ + D-ribulose-1,5-bisphosphate + ADP (EC 2.7.1.19)
   enzyme: phosphoribulokinase, encoded by Manes.15G185100, Manes.S031800
   follows step 4
7. D-ribulose-1,5-bisphosphate + CO2 + H2O => 2 3-phospho-D-glycerate + 2 H+ (EC 4.1.1.39)
   enzyme: ribulose bisphosphate carboxylase, encoded by Manes.01G011500, Manes.05G137400, Manes.06G023400, Manes.S091300, Manes.S113700
8. 3-phospho-D-glycerate <=> 2-phospho-D-glycerate (EC 5.4.2.12)
   enzyme: 2,3-bisphosphoglycerate-independent phosphoglycerate mutase, encoded by Manes.02G064400, Manes.08G166700, Manes.09G120000
9. 2-phospho-D-glycerate <=> phosphoenolpyruvate + H2O (EC 4.2.1.11)
   enzyme: enolase, encoded by Manes.01G023200, Manes.01G165700, Manes.08G020200, Manes.09G060000, Manes.09G120400, Manes.14G033200
   follows step 7
10. H+ + phosphoenolpyruvate + ADP => pyruvate + ATP (EC 2.7.1.40)
   enzyme: pyruvate kinase, encoded by Manes.03G171200, Manes.04G160400, Manes.06G155200, Manes.07G056100, Manes.07G056300, Manes.08G018800, Manes.08G050700, Manes.09G007300, Manes.09G061100, Manes.09G143000, Manes.10G054400, Manes.10G054500, Manes.14G017600, Manes.14G019900, Manes.15G034400, Manes.15G170100, Manes.16G035000, Manes.17G052300
   follows step 7

Genes (51): Manes.07G098000, Manes.01G076600, Manes.05G047000, Manes.08G100600, Manes.09G188600, Manes.01G023800, Manes.02G135000, Manes.03G067300, Manes.06G061700, Manes.08G132900, Manes.09G154000, Manes.09G155900, Manes.14G135500, Manes.06G090100, Manes.14G081000, Manes.15G159200, Manes.17G104200, Manes.15G185100, Manes.S031800, Manes.01G011500, Manes.05G137400, Manes.06G023400, Manes.S091300, Manes.S113700, Manes.02G064400, Manes.08G166700, Manes.09G120000, Manes.01G023200, Manes.01G165700, Manes.08G020200, Manes.09G060000, Manes.09G120400, Manes.14G033200, Manes.03G171200, Manes.04G160400, Manes.06G155200, Manes.07G056100, Manes.07G056300, Manes.08G018800, Manes.08G050700, Manes.09G007300, Manes.09G061100, Manes.09G143000, Manes.10G054400, Manes.10G054500, Manes.14G017600, Manes.14G019900, Manes.15G034400, Manes.15G170100, Manes.16G035000, Manes.17G052300

The pathway described above is: Rubisco shunt

Identifier: PWY-5723
Pathway class: Generation of Precursor Metabolites and Energy
Linked pathways: pyruvate -> pyruvate decarboxylation to acetyl CoA
Evidence in the reference record: computational

Summary (from the reference record of this pathway):
Oil is a major carbon reserve in most plant seeds. Conversion of carbohydrates to oil is generally achieved by glycolysis I (from glucose 6-phosphate) and glycolysis IV (plant cytosol). Pyruvate, the end product of glycolysis, is further decarboxylated to acetyl-CoA, the precursor for fatty acid and oil biosynthesis. However, in the process, one-third of carbon is lost as CO2. An elegant experiment recently reported by Schwender et. al.[PMID 15592419], illustrated the existence of a Rubisco shunt. Comparing to glycolysis, the Rubisco shunt results in an increase of carbon conversion efficiency, yielding 20% more acetyl-CoA with 40% less carbon loss. They further showed that in oilseed rape, the Rubisco shunt is responsible for the production of 37% -75% of phosphoglycerate in the developing embryo. There are three stages in the Rubisco shunt. Stage I is composed of the non-oxidative pentose phosphate pathway (in reverse direction of what is shown in pentose phosphate pathway (non-oxidative branch)), where a series re-arrangement of carbon skeleton converts the six-carbon sugar fructose-6-phosphate to the five-carbon sugar ribulose-5-phosphate. Ribulose-5-phosphate is further converted to ribulose-1,5-bisphosphate. The net change is: 5 fructose-6-phosphate = 6 ribulose-1,5-bisphosphate Stage II is catalyzed by the carboxylase activity of Rubisco, which fixes one molecule CO2 with one molecule ribulose-1,5-bisphosphate yielding two molecules three-carbon phosphoglycerate. The net change is: 6 ribulose-1,5-bisphosphate + 6 CO2 = 12 phosphoglycerate In stage III, phosphoglycerate is converted to pyruvate via the later steps of glycolysis. Pyruvate is further metabolized to acetyl-CoA which fuels fatty acid biosynthesis (fatty acid biosynthesis initiation I and seed oil (diacylglycerol and triacylglycerol biosynthesis) accumulation. The net change is: 12 phosphoglycerate = 12 acetyl-CoA + 12 CO2 Overall, the net carbon stoichiometry via Rubisco shunt is: 5 fructose-6-phosphate = 12 acetyl-CoA + 6 CO2 Comparing to glycolysis: 5 fructose-6-phosphate = 10 acetyl-CoA + 10 CO2 Thus Rubisco shunt allows the conversion of carbohydrate into 20% more acetyl-CoA than glycolysis, and has 40% less carbon loss as CO2. Note that there is no active Calvin-Benson-Bassham cycle following the Rubisco step in developing seeds. This allows the continuation of Rubisco shunt to stage III. The whole pathway is located in the plastid.
